A KEGG organism pathway
Organism: Polaromonas sp. JS666 (Prokaryotes > Bacteria > Betaproteobacteria > Polaromonas)
Genes are placed on KEGG's reference pathway by orthology. The organism may not use every step.

Reaction sequence 1
(1) Cob(II)yrinate a,c diamide => Adenosyl cobyrinate a,c diamide. 2 ATP + 2 Cob(II)yrinate a,c diamide + [Reduced NADPH---hemoprotein reductase] <=> 2 Triphosphate + 2 Adenosyl cobyrinate a,c diamide + [Oxidized NADPH---hemoprotein reductase] (R12184, EC 2.5.1.17). Catalysed by cob(I)alamin adenosyltransferase: Bpro_0113; cob(I)alamin adenosyltransferase: Bpro_2764.
(2) Adenosyl cobyrinate a,c diamide => Adenosyl cobyrinate hexaamide. Adenosyl cobyrinate a,c diamide + 4 L-Glutamine + 4 ATP + 4 H2O <=> Adenosyl cobyrinate hexaamide + 4 L-Glutamate + 4 Orthophosphate + 4 ADP (R05225, EC 6.3.5.10). Catalysed by adenosylcobyric acid synthase: Bpro_2760.
(3) Adenosyl cobyrinate hexaamide => Adenosyl cobinamide. ATP + Adenosyl cobyrinate hexaamide + (R)-1-Aminopropan-2-ol <=> ADP + Orthophosphate + Adenosyl cobinamide (R07302, EC 6.3.1.10). Catalysed by adenosylcobinamide-phosphate synthase: Bpro_2762, Bpro_1695.
(4) Adenosyl cobinamide => Adenosyl cobinamide phosphate. Adenosyl cobinamide + ATP <=> Adenosyl cobinamide phosphate + ADP (R05221, EC 2.7.1.156). Catalysed by adenosylcobinamide kinase / adenosylcobinamide-phosphate guanylyltransferase: Bpro_2783. Alternatively: Adenosyl cobinamide + GTP <=> Adenosyl cobinamide phosphate + GDP (R06558, EC 2.7.1.156). Catalysed by adenosylcobinamide kinase / adenosylcobinamide-phosphate guanylyltransferase: Bpro_2783.
  Alternative to steps 3-4: Adenosyl cobyrinate hexaamide => Adenosyl cobinamide phosphate. Adenosyl cobyrinate hexaamide + D-1-Aminopropan-2-ol O-phosphate + ATP <=> Adenosyl cobinamide phosphate + ADP + Orthophosphate (R06529, EC 6.3.1.10). Catalysed by adenosylcobinamide-phosphate synthase: Bpro_2762, Bpro_1695.
(5) Adenosyl cobinamide phosphate => Adenosine-GDP-cobinamide. Adenosyl cobinamide phosphate + GTP <=> Adenosine-GDP-cobinamide + Diphosphate (R05222, EC 2.7.7.62). Catalysed by adenosylcobinamide kinase / adenosylcobinamide-phosphate guanylyltransferase: Bpro_2783.
(6) New starting compound: Dimethylbenzimidazole => N1-(5-Phospho-alpha-D-ribosyl)-5,6-dimethylbenzimidazole. Nicotinate D-ribonucleotide + Dimethylbenzimidazole <=> Nicotinate + N1-(5-Phospho-alpha-D-ribosyl)-5,6-dimethylbenzimidazole + H+ (R04148, EC 2.4.2.21). Catalysed by nicotinate-nucleotide--dimethylbenzimidazole phosphoribosyltransferase: Bpro_0741.
(7) N1-(5-Phospho-alpha-D-ribosyl)-5,6-dimethylbenzimidazole => alpha-Ribazole. N1-(5-Phospho-alpha-D-ribosyl)-5,6-dimethylbenzimidazole + H2O <=> alpha-Ribazole + Orthophosphate (R04594, EC 3.1.3.73). Catalysed by alpha-ribazole phosphatase: Bpro_0739.
(8) Adenosine-GDP-cobinamide + alpha-Ribazole => Cobamide coenzyme. Cobamide coenzyme + GMP <=> Adenosine-GDP-cobinamide + alpha-Ribazole (R05223, EC 2.7.8.26). Catalysed by adenosylcobinamide-GDP ribazoletransferase: Bpro_0740.

Reaction sequence 2 (genes listed for only part of it)
(1) Uroporphyrinogen III => Precorrin 2. 2 S-Adenosyl-L-methionine + Uroporphyrinogen III <=> 2 S-Adenosyl-L-homocysteine + Precorrin 2 (R03194, EC 2.1.1.107). Catalysed by uroporphyrin-III C-methyltransferase: Bpro_3281, Bpro_2765.
(2) Precorrin 2 => Sirohydrochlorin. Reaction R03947. No gene is listed for this step.
(3) Sirohydrochlorin => Cobalt-sirohydrochlorin. Sirohydrochlorin + Cobalt ion <=> Cobalt-sirohydrochlorin + 2 H+ (R05807, EC 4.99.1.3). Catalysed by sirohydrochlorin cobaltochelatase: Bpro_2405, Bpro_2778.
(4) Cobalt-sirohydrochlorin => Cobalt-factor III. Cobalt-sirohydrochlorin + S-Adenosyl-L-methionine <=> Cobalt-factor III + S-Adenosyl-L-homocysteine (R05808, EC 2.1.1.151). Catalysed by precorrin-2/cobalt-factor-2 C20-methyltransferase: Bpro_2774.
(5) Cobalt-factor III => Cobalt-precorrin 4. S-Adenosyl-L-methionine + Cobalt-factor III + Reduced acceptor <=> S-Adenosyl-L-homocysteine + Cobalt-precorrin 4 + Acceptor (R11580, EC 2.1.1.272). Catalysed by precorrin-3B C17-methyltransferase / cobalt-factor III methyltransferase: Bpro_2767.
(6) Cobalt-precorrin 4 => Cobalt-precorrin 5A. Cobalt-precorrin 4 + S-Adenosyl-L-methionine <=> Cobalt-precorrin 5A + S-Adenosyl-L-homocysteine (R05810, EC 2.1.1.271). Catalysed by precorrin-4/cobalt-precorrin-4 C11-methyltransferase: Bpro_2779.
(7) Cobalt-precorrin 5A => Cobalt-precorrin 5B. Cobalt-precorrin 5A + H2O <=> Cobalt-precorrin 5B + Acetaldehyde (R07772, EC 3.7.1.12). Catalysed by cobalt-precorrin 5A hydrolase: Bpro_2773, Bpro_2769.
(8) Cobalt-precorrin 5B => Cobalt-precorrin 6. Cobalt-precorrin 5B + S-Adenosyl-L-methionine <=> Cobalt-precorrin 6 + S-Adenosyl-L-homocysteine (R07773, EC 2.1.1.195). Catalysed by cobalt-precorrin-5B (C1)-methyltransferase: Bpro_2776.
(9) Cobalt-precorrin 6 => Cobalt-dihydro-precorrin 6. Reaction R05812. No gene is listed for this step.
(10) Cobalt-dihydro-precorrin 6 => Cobalt-precorrin 7. Cobalt-dihydro-precorrin 6 + S-Adenosyl-L-methionine <=> Cobalt-precorrin 7 + S-Adenosyl-L-homocysteine + CO2 (R07774, EC 2.1.1.196). Catalysed by precorrin-6B C5,15-methyltransferase / cobalt-precorrin-6B C5,C15-methyltransferase: Bpro_2775.
(11) Cobalt-precorrin 7 => Cobalt-precorrin 8. Cobalt-precorrin 7 + S-Adenosyl-L-methionine <=> Cobalt-precorrin 8 + S-Adenosyl-L-homocysteine (R07775, EC 2.1.1.289). Catalysed by precorrin-6B C5,15-methyltransferase / cobalt-precorrin-6B C5,C15-methyltransferase: Bpro_2775.
(12) Cobalt-precorrin 8 <=> Cobyrinate (R05814, EC 5.4.99.60). Catalysed by precorrin-8X/cobalt-precorrin-8 methylmutase: Bpro_2777.
(13) Cobyrinate => Cob(II)yrinate a,c diamide. Cobyrinate + 2 L-Glutamine + 2 ATP + 2 H2O <=> Cob(II)yrinate a,c diamide + 2 L-Glutamate + 2 ADP + 2 Orthophosphate (R05815, EC 6.3.5.11). Catalysed by cobyrinic acid a,c-diamide synthase: Bpro_2785.

Reaction sequence 3 (genes listed for only part of it)
(1) L-Glutamate => L-Glutamyl-tRNA(Glu). tRNA(Glu) + L-Glutamate + ATP <=> L-Glutamyl-tRNA(Glu) + Diphosphate + AMP (R05578, EC 6.1.1.17). Catalysed by glutamyl-tRNA synthetase: Bpro_1609.
(2) L-Glutamyl-tRNA(Glu) => (S)-4-Amino-5-oxopentanoate. L-Glutamyl-tRNA(Glu) + NADPH + H+ <=> (S)-4-Amino-5-oxopentanoate + tRNA(Glu) + NADP+ (R04109, EC 1.2.1.70). Catalysed by glutamyl-tRNA reductase: Bpro_0851.
(3) (S)-4-Amino-5-oxopentanoate => 5-Aminolevulinate. 5-Aminolevulinate <=> (S)-4-Amino-5-oxopentanoate (R02272, EC 5.4.3.8). Catalysed by glutamate-1-semialdehyde 2,1-aminomutase: Bpro_1133, Bpro_1467.
(4) 5-Aminolevulinate => Porphobilinogen. 2 5-Aminolevulinate <=> Porphobilinogen + 2 H2O (R00036, EC 4.2.1.24). Catalysed by porphobilinogen synthase: Bpro_0245.
(5) Porphobilinogen => Hydroxymethylbilane. 4 Porphobilinogen + H2O <=> Hydroxymethylbilane + 4 Ammonia (R00084, EC 2.5.1.61). Catalysed by hydroxymethylbilane synthase: Bpro_3664.
(6) Hydroxymethylbilane => Uroporphyrinogen III. Reaction R03165. No gene is listed for this step.
(7) Uroporphyrinogen III => Coproporphyrinogen III. Uroporphyrinogen III <=> Coproporphyrinogen III + 4 CO2 (R03197, EC 4.1.1.37). Catalysed by uroporphyrinogen decarboxylase: Bpro_4264.
(8) Coproporphyrinogen III => Protoporphyrinogen IX. Coproporphyrinogen III + Oxygen <=> Protoporphyrinogen IX + 2 CO2 + 2 H2O (R03220, EC 1.3.3.3). Catalysed by coproporphyrinogen III oxidase: Bpro_1970. Alternatively: Coproporphyrinogen III + 2 S-Adenosyl-L-methionine <=> Protoporphyrinogen IX + 2 CO2 + 2 L-Methionine + 2 5'-Deoxyadenosine (R06895, EC 1.3.98.3). Catalysed by oxygen-independent coproporphyrinogen III oxidase: Bpro_1208.
(9) Protoporphyrinogen IX => Protoporphyrin. Protoporphyrinogen IX + 3 Acceptor <=> Protoporphyrin + 3 Reduced acceptor (R12605, EC 1.3.99.-). Catalysed by protoporphyrinogen IX oxidase: Bpro_0246.
(10) Protoporphyrin => Heme. Protoporphyrin + Fe2+ <=> Heme + 2 H+ (R00310, EC 4.98.1.1). Catalysed by protoporphyrin/coproporphyrin ferrochelatase: Bpro_2013.

Reaction sequence 4 (genes listed for only part of it)
(1) Uroporphyrinogen III => Precorrin 2. Reaction R03194 (Bpro_3281, Bpro_2765), as in step 1 of reaction sequence 2.
(2) Precorrin 2 => Precorrin 3A. S-Adenosyl-L-methionine + Precorrin 2 <=> S-Adenosyl-L-homocysteine + Precorrin 3A + H+ (R03948, EC 2.1.1.130). Catalysed by precorrin-2/cobalt-factor-2 C20-methyltransferase: Bpro_2774.
(3) Precorrin 3A => Precorrin 3B. Reaction R05217. No gene is listed for this step.
(4) Precorrin 3B => Precorrin 4. S-Adenosyl-L-methionine + Precorrin 3B <=> S-Adenosyl-L-homocysteine + Precorrin 4 (R05180, EC 2.1.1.131). Catalysed by precorrin-3B C17-methyltransferase / cobalt-factor III methyltransferase: Bpro_2767.
(5) Precorrin 4 => Precorrin 5. S-Adenosyl-L-methionine + Precorrin 4 <=> S-Adenosyl-L-homocysteine + Precorrin 5 (R05181, EC 2.1.1.133). Catalysed by precorrin-4/cobalt-precorrin-4 C11-methyltransferase: Bpro_2779.
(6) Precorrin 5 => Precorrin 6X. Reaction R05219. No gene is listed for this step.
(7) Precorrin 6X => Precorrin 6Y. Reaction R05150. No gene is listed for this step.
(8) Precorrin 6Y => Precorrin 8X. 2 S-Adenosyl-L-methionine + Precorrin 6Y <=> 2 S-Adenosyl-L-homocysteine + Precorrin 8X + CO2 (R05149, EC 2.1.1.132). Catalysed by precorrin-6B C5,15-methyltransferase / cobalt-precorrin-6B C5,C15-methyltransferase: Bpro_2775.
(9) Precorrin 8X <=> Hydrogenobyrinate (R05177, EC 5.4.99.61). Catalysed by precorrin-8X/cobalt-precorrin-8 methylmutase: Bpro_2777.
(10) Hydrogenobyrinate => Hydrogenobyrinate a,c diamide. Hydrogenobyrinate + 2 L-Glutamine + 2 ATP + 2 H2O <=> Hydrogenobyrinate a,c diamide + 2 Orthophosphate + 2 L-Glutamate + 2 ADP (R05224, EC 6.3.5.9). Catalysed by cobyrinic acid a,c-diamide synthase: Bpro_2785.
(11) Hydrogenobyrinate a,c diamide => Cob(II)yrinate a,c diamide. Hydrogenobyrinate a,c diamide + Cobalt ion + ATP + H2O <=> Cob(II)yrinate a,c diamide + Orthophosphate + ADP + H+ (R05227, EC 6.6.1.2). Catalysed by cobaltochelatase CobS: Bpro_5501, Bpro_5079; cobaltochelatase CobT: Bpro_5495.

Further reactions
  Coproporphyrin III => Fe-coproporphyrin III. Fe-coproporphyrin III + 2 H+ <=> Coproporphyrin III + Fe2+ (R11329, EC 4.99.1.9). Catalysed by protoporphyrin/coproporphyrin ferrochelatase: Bpro_2013.
  Cob(I)yrinate a,c diamide => Adenosyl cobyrinate a,c diamide. Cob(I)yrinate a,c diamide + ATP <=> Adenosyl cobyrinate a,c diamide + Triphosphate (R05220, EC 2.5.1.17). Catalysed by cob(I)alamin adenosyltransferase: Bpro_0113; cob(I)alamin adenosyltransferase: Bpro_2764.
  Uroporphyrinogen I => Coproporphyrinogen I. Uroporphyrinogen I <=> Coproporphyrinogen I + 4 CO2 (R04972, EC 4.1.1.37). Catalysed by uroporphyrinogen decarboxylase: Bpro_4264.
  Fe2+ => Fe3+. Oxygen + 4 Fe2+ + 4 H+ <=> 4 Fe3+ + 2 H2O (R00078, EC 1.16.3.1). Catalysed by bacterioferritin: Bpro_3046, Bpro_1400.
  Heme => Heme O. Heme + H2O + trans,trans-Farnesyl diphosphate <=> Heme O + Diphosphate (R07411, EC 2.5.1.141). Catalysed by heme o synthase: Bpro_1254.
  Heme O => Heme A. Heme O + H2O + 2 Acceptor <=> Heme A + 2 Reduced acceptor (R07412, EC 1.17.99.9). Catalysed by heme a synthase: Bpro_1253.
  Cob(I)alamin => Cobamide coenzyme. ATP + Cob(I)alamin <=> Triphosphate + Cobamide coenzyme (R01492, EC 2.5.1.17). Catalysed by cob(I)alamin adenosyltransferase: Bpro_0113; cob(I)alamin adenosyltransferase: Bpro_2764.
  Cobinamide => Adenosyl cobinamide. ATP + Cobinamide <=> Triphosphate + Adenosyl cobinamide (R07268, EC 2.5.1.17). Catalysed by cob(I)alamin adenosyltransferase: Bpro_0113; cob(I)alamin adenosyltransferase: Bpro_2764.

This pathway is Porphyrin metabolism - Polaromonas sp. JS666.
KEGG pathway pol00860
Class: Metabolism > Metabolism of cofactors and vitamins

Modules complete in this genome
  Cobalamin biosynthesis, cobyrinate a,c-diamide => cobalamin (M00122)
